L-methionine biosynthesis via de novo pathway in Chlorobium ferrooxidans DSM 13031

Class: Amino-acid biosynthesis. Proteins placed by automatic annotation (unreviewed entries).

Sub-pathway: L-homoserine from L-aspartate
Step 1 of 3: aspartate kinase (EC 2.7.2.4). Genes: CferDRAFT_1604 (Q0YTF2)
  L-aspartate + ATP = 4-phospho-L-aspartate + ADP [RHEA:23776]
Step 1 of 3: aspartate kinase (EC 2.7.2.4); homoserine dehydrogenase (EC 1.1.1.3). Genes: CferDRAFT_1526 (Q0YTN6)
  L-aspartate + ATP = 4-phospho-L-aspartate + ADP [RHEA:23776]
  L-homoserine + NAD(+) = L-aspartate 4-semialdehyde + NADH + H(+) [RHEA:15757]
  L-homoserine + NADP(+) = L-aspartate 4-semialdehyde + NADPH + H(+) [RHEA:15761]
Step 2 of 3: aspartate-semialdehyde dehydrogenase (EC 1.2.1.11). Genes: asd (CferDRAFT_1042, Q0YRU4)
  L-aspartate 4-semialdehyde + phosphate + NADP(+) = 4-phospho-L-aspartate + NADPH + H(+) [RHEA:24284]

Sub-pathway: L-methionine from L-homocysteine (MetH route)
Step 1 of 1: methionine synthase (EC 2.1.1.13). Genes: CferDRAFT_2119 (Q0YUB4)
  (6S)-5-methyl-5,6,7,8-tetrahydrofolate + L-homocysteine = (6S)-5,6,7,8-tetrahydrofolate + L-methionine [RHEA:11172]

Sub-pathway: O-acetyl-L-homoserine from L-homoserine
Step 1 of 1: homoserine O-acetyltransferase (EC 2.3.1.31). Genes: metXA (CferDRAFT_1078, Q0YQC5)
  L-homoserine + acetyl-CoA = O-acetyl-L-homoserine + CoA [RHEA:13701]
